Organism: Citrus clementina

Inferred computationally, by protein orthology, from the curated rice pathway; names of forms and residue numbers follow that pathway's proteins.

Steps in order:

1. Formation of Okazaki fragments
Equation: Processive complex → Processive complex:Okazaki fragment
Takes place in: nucleoplasm
Catalyst: DNA polymerase delta tetramer, DNA-directed DNA polymerase activity (EC 2.7.7.7)
Where:
  Processive complex = complex of DNA polymerase delta tetramer, RNA primer:DNA primer:origin duplex:PCNA homotrimer
  DNA polymerase delta tetramer = complex of LOC18041330, Homologues of POLD2, LOC18046266, Ghost homologue of POLD4
  Homologues of POLD2 = any of LOC18039883, CICLE_v10012767mg
  RNA primer:DNA primer:origin duplex:PCNA homotrimer = complex of RNA primer:origin duplex:DNA primer, PCNA homotrimer
  RNA primer:origin duplex:DNA primer = complex of DNA primer, RNA primer:origin duplex:DNA polymerase alpha:primase complex
  RNA primer:origin duplex:DNA polymerase alpha:primase complex = complex of RNA primer, origin of replication, DNA polymerase alpha:primase
  DNA polymerase alpha:primase = complex of LOC18036843, LOC18045671, LOC18045567, Ghost homologue of POLA4
  PCNA homotrimer = complex of 3 LOC18034274
  Processive complex:Okazaki fragment = complex of Processive complex, Okazaki fragment
Follows, from another pathway: Formation of Processive complex
Followed by: step 2

2. Formation of Flap intermediate
Equation: Processive complex:Okazaki fragment → Processive complex:Okazaki fragment:Flap
Takes place in: nucleoplasm
Where:
  Processive complex:Okazaki fragment:Flap = complex of Processive complex:Okazaki fragment, Flap
Followed by: step 3

3. Binding of RPA to the Flap
Equation: RPA-C + Processive complex:Okazaki fragment:Flap → Processive complex:Okazaki fragment:Flap:RPA heterotrimer
Takes place in: nucleoplasm
Where:
  RPA-C = complex of LOC18038295, Ghost homologue of RPA1C, LOC18053943
  Processive complex:Okazaki fragment:Flap:RPA heterotrimer = complex of Processive complex:Okazaki fragment:Flap, RPA-C

Members (10): CICLE_v10012767mg, LOC18034274, LOC18036843, LOC18038295, LOC18039883, LOC18041330, LOC18045567, LOC18045671, LOC18046266, LOC18053943

Pathway: Lagging strand synthesis
Plant Reactome R-CCL-9675885

Parent pathway: DNA strand Elongation